# Basal transcription factors - Methanobrevibacter millerae
KEGG pathway mmil03022
Organism: Methanobrevibacter millerae (Prokaryotes > Archaea > Methanobacteriota > Methanobrevibacter)
Projected from a reference pathway through KEGG orthologs, so not all of it need apply to this organism.
Class: Genetic Information Processing > Transcription

Genes
- tfb1 (sm9_0589): transcription initiation factor TFIIB Tfb1 [K03124]
- tfb2 (sm9_1043): transcription initiation factor TFIIB Tfb2 [K03124]
- tbp (sm9_2158): TATA-box binding protein Tbp [K03120]
- tfe (sm9_0341): transcription initiation factor TFIIE alpha subunit Tfe [K03136]
